AGORA2 Treponema succinifaciens DSM 2489: Methionine and cysteine metabolism
Organism: Treponema succinifaciens DSM 2489
18 reactions and 17 genes.

1. Methyltransferase (5MTHCYST), EC 2.1.1.-
   5 Methyltetrahydropteroyltri L glutamate + S-Adenosyl-L-homocysteine + H+ ⇌ S-Adenosyl-L-methionine + Tetrahydropteroyltri L glutamate  (cytosol)
   Genes: metE [TRESU_RS01320]

2. S-adenosyl-L-methionine:S-adenosyl-L-methionine 3-amino-3-carboxypropyltransferase (AMTH3A3CPT)
   3 S-Adenosyl-L-methionine ⇌ 3 5-Methylthioadenosine + 4 H+ + Nicotianamine  (cytosol)
   Genes: cysK [TRESU_RS08035]

3. S-adenosylhomocysteine nucleosidase reversible (AHCYSNS_r), EC 3.2.2.9
   S-Adenosyl-L-homocysteine + H2O ⇌ Adenine + S-Ribosyl-L-homocysteine  (cytosol)
   Genes: TRESU_RS00680 and TRESU_RS00680

4. S-ribosylhomocysteine cleavage enzyme (RHCCE), EC 4.4.1.21
   S-Ribosyl-L-homocysteine → 4,5-dihydroxy-2,3-pentanedione + L-homocysteine  (cytosol)
   Genes: TRESU_RS11300_CDS_1 or TRESU_RS11300

5. O-Acetyl-L-homoserine acetate-lyase (AHSERL3), EC 2.5.1.49
   O-Acetyl-L-homoserine + Reduced thioredoxin + thiosulfate(2-) ⇌ Acetate + H+ + L-homocysteine + Sulfite + Oxidized thioredoxin  (cytosol)
   Genes: TRESU_RS00185 or TRESU_RS09450

6. cysteine synthase (Thiosulfate) (CYSS3r), EC 2.5.1.47
   O-Acetyl-L-serine + Reduced thioredoxin + thiosulfate(2-) ⇌ Acetate + L-cysteine + H+ + Sulfite + Oxidized thioredoxin  (cytosol)
   Genes: cysK [TRESU_RS08035]

7. 3-Mercaptopyruvate:Cyanide Sulfurtransferase (HMR_6515), EC 2.8.1.2
   3-mercaptopyruvate + Sulfite → Pyruvate + thiosulfate(2-)  (cytosol)
   Genes: bioB [TRESU_RS00415]

8. 5-MethyltetrahydrofolateL-homocysteine S-methyltransferase (METSr), EC 2.1.1.13
   5-Methyltetrahydrofolate + L-homocysteine ⇌ H+ + L-methionine + 5,6,7,8-Tetrahydrofolate  (cytosol)
   Genes: TRESU_RS09390

9. Methionine Adenosyltransferase (METAT), EC 2.5.1.6
   ATP + H2O + L-methionine → S-Adenosyl-L-methionine + phosphate + Diphosphate  (cytosol)
   Genes: metK [TRESU_RS12120]

10. 5 methyltetrahydropteroyltriglutamate homocysteine S methyltransferase (MTHPTGHM), EC 2.1.1.14
   5 Methyltetrahydropteroyltri L glutamate + L-homocysteine → L-methionine + Tetrahydropteroyltri L glutamate  (cytosol)
   Genes: metE [TRESU_RS01320]

11. homoserine O-trans-acetylase (HSERTA), EC 2.3.1.31
   Acetyl-CoA + L-homoserine ⇌ O-Acetyl-L-homoserine + CoA  (cytosol)
   Genes: argJ [TRESU_RS04885]

12. O-acetylhomoserine (thiol)-lyase (AHSERL2), EC 2.5.1.49
   O-Acetyl-L-homoserine + Hydrogen sulfide → Acetate + H+ + L-homocysteine  (cytosol)
   Genes: TRESU_RS09450 or TRESU_RS00185

13. homoserine O-succinyltransferase (HSST), EC 2.3.1.46
   L-homoserine + Succinyl-CoA → CoA + O-Succinyl-L-homoserine  (cytosol)
   Genes: TRESU_RS10895_CDS_1 or metA [TRESU_RS10895]

14. O-succinylhomoserine lyase (H2S), irreversible (SHSL2), EC 4.2.99.9
   Hydrogen sulfide + O-Succinyl-L-homoserine → H+ + L-homocysteine + Succinate  (cytosol)
   Genes: TRESU_RS00185 or TRESU_RS09450

15. 3-Mercaptolactate:NAD+ Oxidoreductase (MCLOR), EC 1.1.1.27
   3-Mercaptolactate + NAD+ ⇌ H+ + 3-mercaptopyruvate + NADH  (cytosol)
   Genes: TRESU_RS06720 or TRESU_RS06720_CDS_1

16. 3-Mercaptopyruvate Sulfurtransferase (MCPST), EC 2.8.1.2
   hydrogen cyanide + 3-mercaptopyruvate → H+ + Pyruvate + thiocyanate  (cytosol)
   Genes: bioB [TRESU_RS00415]

17. Serine acetyltransferase (EC 2.3.1.30) (SERATi)
   Acetyl-CoA + L-serine → O-Acetyl-L-serine + CoA  (cytosol)
   Genes: epsC [TRESU_RS12615] or TRESU_RS12615_CDS_1

18. cysteine synthase (CYSS), EC 2.5.1.47
   O-Acetyl-L-serine + Hydrogen sulfide → Acetate + L-cysteine + H+  (cytosol)
   Genes: cysK [TRESU_RS08035]

Genes: metE, TRESU_RS00680, TRESU_RS09450, TRESU_RS00185, cysK, bioB, argJ, TRESU_RS10895_CDS_1, metA, TRESU_RS06720, TRESU_RS06720_CDS_1, metK, TRESU_RS09390, TRESU_RS11300_CDS_1, TRESU_RS11300, epsC, TRESU_RS12615_CDS_1